Proteasomal Pup-dependent pathway in Bifidobacterium felsineum

Class: Protein degradation. Proteins placed by automatic annotation (unreviewed entries).

Other members. Genes: pafA (CSQ86_03165, A0A2M9HMJ4), pup (CSQ86_03160, A0A2M9HMM7)
